# Viral life cycle - HIV-1 - Brugia malayi (filaria)
KEGG pathway bmy03250
Organism: Brugia malayi (filaria) (Eukaryotes > Animals > other Ecdysozoa > Nematodes)
Genes are placed on KEGG's reference pathway by orthology. The organism may not use every step.
Only part of this genome's gene assignments is listed here.
Class: Genetic Information Processing > Information processing in viruses

Interactions and regulation (reference wiring, genes placed by orthology)
  Key: -> activation, -| inhibition, => induced expression, =| repressed expression, --- binding, -+- dissociation, ..> indirect effect, -/- lost interaction, ... state change.
  Bma-hgrs-1 --- Bma-tsg-101
  Bma-tsr-1 --- Bma-cfim-2
  Bma-cfim-2 --- Bma-tsr-1
  Bma-ran-1 --- Bma-xpo-1
  Bma-cdk-9 phosphorylates Bm8628/Bm10999/Bm14688 and Bma-spt-4/Bma-spt-5

Genes
  Bma-kpc-1 (BM_BM3293): celfurPC protein, putative [K01349; EC 3.4.21.75]
  Bma-cdk-9 (BM_BM4679): cyclin-dependent kinase 9 [K02211; EC 2.7.11.22, 2.7.11.23]
  Bma-cbp-1 (BM_BM5327): TAZ zinc finger family protein [K04498; EC 2.3.1.48]
  Bma-pcaf-1 (BM_BM6616): Uncharacterized protein [K06062; EC 2.3.1.48]
  Bma-ran-1 (BM_BM4731): GTP-binding nuclear protein Ran [K07936]
  Bma-pinn-1 (BM_BM7273): peptidyl-prolyl cis-trans isomerase NIMA-interacting 1 [K09578; EC 5.2.1.8]
  Bma-snfc-5 (BM_BM5280): SWI/SNF-related matrix-associated actin-dependent regulator of chromatin subfamily B member 1 [K11648]
  Bma-hgrs-1 (BM_BM2052): VHS domain containing protein [K12182]
  Bma-tsg-101 (BM_BM2116): conserved hypothetical protein,hypothetical protein [K12183]
  Bma-vps-32.1 (BM_BM2970): Uncharacterized protein [K12194]
  Bma-vps-20 (BM_BM6971): FLJ11749-like, putative [K12195]
  Bm5333 (BM_BM5333): Uncharacterized protein [K12200]
  Bma-xpo-1 (BM_BM7542): exportin-1 [K14290]
  Bma-cfim-2 (BM_BM8361): cleavage and polyadenylation specificity factor subunit 6/7 [K14398]
  Bma-spt-4 (BM_BM4345): transcription elongation factor SPT4 [K15171]
  Bma-spt-5 (BM_BM4917): transcription elongation factor SPT5 [K15172]
  Bm8628 (BM_BM8628): negative elongation factor A [K15179]
  Bm10999 (BM_BM10999): negative elongation factor B [K15180]
  Bm14688 (BM_BM14688): negative elongation factor C/D [K15181]
  Bma-ell-1 (BM_BM8354): RNA polymerase II elongation factor ELL [K15183]
  Bm7251 (BM_BM7251): YEATS domain-containing protein 1/3 [K15187]
  Bma-tsr-1 (BM_BM4319): transportin-3 [K15436]
  Bma-bicd-1 (BM_BM18214): protein bicaudal D [K18739]
